AGORA2 Enterococcus faecalis ERR1204022: Glycine, serine, alanine, and threonine metabolism
Organism: Enterococcus faecalis ERR1204022
10 reactions and 8 genes.

1. aspartate kinase, irreversible (ASPKi)
   L-aspartate + ATP => 4-Phospho-L-aspartate + ADP  (cytosol)
   Genes: ERR1204022.contigs.RAST.CDS.576

2. aspartate-semialdehyde dehydrogenase (ASAD), EC 1.2.1.11
   L-Aspartate 4-semialdehyde + Nicotinamide adenine dinucleotide phosphate + hydrogenphosphate <=> 4-Phospho-L-aspartate + proton + Nicotinamide adenine dinucleotide phosphate - reduced  (cytosol)
   Genes: ERR1204022.contigs.RAST.CDS.1425

3. glycine cleavage complex (GCCb), EC 2.1.2.10
   S-Aminomethyldihydrolipoylprotein + 5,6,7,8-Tetrahydrofolate => Dihydrolipolprotein + 5,10-Methylenetetrahydrofolate + Ammonium  (cytosol)
   Genes: unknown gene and ERR1204022.contigs.RAST.CDS.2396

4. glycine-cleavage complex (GCCc), EC 1.8.1.4
   Dihydrolipolprotein + Nicotinamide adenine dinucleotide => proton + Lipoylprotein + Nicotinamide adenine dinucleotide - reduced  (cytosol)
   Genes: (ERR1204022.contigs.RAST.CDS.2396 and unknown genes and ERR1204022.contigs.RAST.CDS.2396 and unknown gene)

5. Glycine Hydroxymethyltransferase, Reversible (GHMT2r), EC 2.1.2.1
   L-serine + 5,6,7,8-Tetrahydrofolate <=> Glycine + Water + 5,10-Methylenetetrahydrofolate  (cytosol)
   Genes: ERR1204022.contigs.RAST.CDS.2382

6. homoserine dehydrogenase (NADH) (HSDx), EC 1.1.1.3
   L-homoserine + Nicotinamide adenine dinucleotide <=> L-Aspartate 4-semialdehyde + proton + Nicotinamide adenine dinucleotide - reduced  (cytosol)
   Genes: ERR1204022.contigs.RAST.CDS.2460

7. homoserine dehydrogenase (NADPH) (HSDy), EC 1.1.1.3
   L-homoserine + Nicotinamide adenine dinucleotide phosphate <=> L-Aspartate 4-semialdehyde + proton + Nicotinamide adenine dinucleotide phosphate - reduced  (cytosol)
   Genes: ERR1204022.contigs.RAST.CDS.2460

8. homoserine kinase (HSK), EC 2.7.1.39
   ATP + L-homoserine => ADP + proton + O-phosphonato-L-homoserine(2-)  (cytosol)
   Genes: ERR1204022.contigs.RAST.CDS.2462

9. Threonine Synthase (THRS), EC 4.2.3.1
   Water + O-phosphonato-L-homoserine(2-) => hydrogenphosphate + L-threonine  (cytosol)
   Genes: ERR1204022.contigs.RAST.CDS.2461

10. serine-pyruvate aminotransferase (SPTc), EC 2.6.1.51
   Pyruvate + L-serine <=> L-alanine + 3-hydroxypyruvate  (cytosol)
   Genes: ERR1204022.contigs.RAST.CDS.955 and ERR1204022.contigs.RAST.CDS.955

Genes: ERR1204022.contigs.RAST.CDS.1425, ERR1204022.contigs.RAST.CDS.576, ERR1204022.contigs.RAST.CDS.2396, ERR1204022.contigs.RAST.CDS.2382, ERR1204022.contigs.RAST.CDS.2460, ERR1204022.contigs.RAST.CDS.2462, ERR1204022.contigs.RAST.CDS.955, ERR1204022.contigs.RAST.CDS.2461